Organism: Streptomyces sparsogenes DSM 40356. Proteins placed by automatic annotation (unreviewed entries).

Member: dTDP-4-dehydrorhamnose 3,5-epimerase (EC 5.1.3.13). Genes: SPAR_22874 (A0A1R1SF26), SPAR_24916 (A0A1R1SF78)
  dTDP-4-dehydro-6-deoxy-alpha-D-glucose = dTDP-4-dehydro-beta-L-rhamnose [RHEA:16969]
Other members. Genes: SPAR_22799 (A0A1R1SFI0)

Pathway: dTDP-L-rhamnose biosynthesis (carbohydrate biosynthesis) in Streptomyces sparsogenes DSM 40356.
